# Mucin type O-glycan biosynthesis - Actinia tenebrosa (Australian red waratah sea anemone)
KEGG pathway aten00512
Organism: Actinia tenebrosa (Australian red waratah sea anemone) (Eukaryotes > Animals > other Eumetazoa > Cnidarians)
Genes are placed on KEGG's reference pathway by orthology. The organism may not use every step.
Class: Metabolism > Glycan biosynthesis and metabolism

[O-glycan biosynthesis, mucin type core (module M00056, partly present)]
1) [Protein]-L-serine + UDP-N-acetyl-D-galactosamine => Tn antigen. UDP-N-acetyl-D-galactosamine + [Protein]-L-serine <=> UDP + Tn antigen (R05907, EC 2.4.1.41). Catalysed by polypeptide N-acetylgalactosaminyltransferase: 116303811, 116296636, 116305100, 116289043, 116289058, 116299454, 116300185, 116300870.
2) Tn antigen => Thomsen-Friedenreich antigen. UDP-D-galactose + Tn antigen <=> UDP + Thomsen-Friedenreich antigen (R05908, EC 2.4.1.122). Catalysed by glycoprotein-N-acetylgalactosamine 3-beta-galactosyltransferase: 116305555.
3) Thomsen-Friedenreich antigen => (Gal)1 (GalNAc)1 (GlcNAc)1 (Ser/Thr)1. UDP-N-acetyl-D-glucosamine + Thomsen-Friedenreich antigen <=> UDP + G00025 (R05912, EC 2.4.1.102). Catalysed by N-acetylglucosaminyltransferase 3, mucin type: 116295514.
4) From the product of step 1: Tn antigen => (GalNAc)1 (GlcNAc)1 (Ser/Thr)1. Reaction R05909. No gene is listed for this step.
5) (GalNAc)1 (GlcNAc)1 (Ser/Thr)1 => (GalNAc)1 (GlcNAc)2 (Ser/Thr)1. UDP-N-acetyl-D-glucosamine + G00028 <=> UDP + G00029 (R05915, EC 2.4.1.148). Catalysed by N-acetylglucosaminyltransferase 3, mucin type: 116295514.
6) From the product of step 1: Tn antigen => (GalNAc)1 (GlcNAc)1 (Ser/Thr)1. Reaction R05910. No gene is listed for this step.
